Co-inhibition by CTLA4

Organism: Sus scrofa
Source: Reactome R-SSC-389513

Inferred computationally, by protein orthology, from the curated human pathway; names of forms and residue numbers follow that pathway's proteins.

Part of: Costimulation by the CD28 family

Evidence (PubMed): 11807776, 12876557, 11244047, 11905831, 24705298, 10374692, 16551244, 16598076

Steps in order:

1. PP2A binds CTLA4 dimer
Equation: CTLA4 dimer [plasma membrane] + PP2A [cytosol] -> CTLA4 dimer:PP2A [plasma membrane]
Where:
  CTLA4 dimer = complex of 2 CTLA4
  PP2A = complex of PP2A-subunit A, PP2A regulatory subunit B56, PP2A-catalytic subunit C
  PP2A-subunit A = any of PPP2R1A, PPP2R1B
  PP2A regulatory subunit B56 = any of PPP2R5A, PPP2R5B, PPP2R5D, PPP2R5C, PPP2R5E
  PP2A-catalytic subunit C = any of PPP2CA, PPP2CB
  CTLA4 dimer:PP2A = complex of CTLA4 dimer, PP2A
Evidence (PubMed): 19405949, 12876557, 16551244
Next: step 2

2. CTLA-4 binds B7-1/B7-2
Equation: CTLA4 dimer:PP2A + B7-1 homodimer/ B7-2 -> PP2A:CTLA4:B7-1/B7-2
Compartment: plasma membrane
Where:
  B7-1 homodimer/ B7-2 = any of CD80 dimer, CD86
  CD80 dimer = complex of 2 CD80
  PP2A:CTLA4:B7-1/B7-2 = complex of CTLA4 dimer:PP2A, B7-1 homodimer/ B7-2
Evidence (PubMed): 10799894, 12087419, 9053440, 15142525, 11976720
Next: step 3

3. Phosphorylation of CTLA-4
Equation: Src family tyrosine kinases (SFKs) [cytosol] + 4 ATP [cytosol] + PP2A:CTLA4:B7-1/B7-2 [plasma membrane] -> 4 ADP [cytosol] + p-Y201,Y218-CTLA-4 dimer:SFKs [plasma membrane] + PP2A [cytosol]
Catalyst: Src family tyrosine kinases (SFKs) [cytosol], protein tyrosine kinase activity (EC 2.7.10.2)
Where:
  Src family tyrosine kinases (SFKs) = any of FYN, LYN, YES1, SRC-2, LCK
  p-Y201,Y218-CTLA-4 dimer:SFKs = complex of Src family tyrosine kinases (SFKs), p-Y201,Y218-CTLA4 dimer:B7-1/B7-2
  p-Y201,Y218-CTLA4 dimer:B7-1/B7-2 = complex of p-Y201,Y218-CTLA-4 dimer, B7-1 homodimer/ B7-2
  p-Y201,Y218-CTLA-4 dimer = complex of 2 phospho-CTLA4
  phospho-CTLA4: with O4'-phospho-L-tyrosine at 201, O4'-phospho-L-tyrosine at 218
Evidence (PubMed): 8638161, 9712716, 11994459
Next: step 4

4. SHP2 phosphatase binds CTLA-4
Equation: p-Y201,Y218-CTLA-4 dimer:SFKs [plasma membrane] + PTPN11 [cytosol] -> pCTLA-4:Src kinases:SHP2 [plasma membrane]
Where:
  pCTLA-4:Src kinases:SHP2 = complex of p-Y201,Y218-CTLA-4 dimer:SFKs, PTPN11
Evidence (PubMed): 9712716, 10694513

Members (18): CD80, CD86, CTLA4, FYN, LCK, LYN, PPP2CA, PPP2CB, PPP2R1A, PPP2R1B, PPP2R5A, PPP2R5B, PPP2R5C, PPP2R5D, PPP2R5E, PTPN11, SRC, YES1